Tricarboxylic acid cycle in Odoribacter laneus YIT 12061

Class: Carbohydrate metabolism. Proteins placed by automatic annotation (unreviewed entries).

Sub-pathway: (S)-malate from fumarate
Step 1 of 1: fumarate hydratase (EC 4.2.1.2). Genes: fumC (HMPREF9449_01271, H1DG85)
  (S)-malate = fumarate + H2O [RHEA:12460]

Sub-pathway: isocitrate from oxaloacetate
Step 2 of 2: aconitate hydratase (EC 4.2.1.3). Genes: HMPREF9449_01021 (H1DFI5)
  citrate = D-threo-isocitrate [RHEA:10336]
